RNA processing > pre-mRNA splicing > U2-type-intron-specific major spliceosome > U1 small nuclear ribonucleoprotein particle (snRNP) > accessory protein activities > pre-mRNA-processing protein (PRP39)
Secale cereale, MapMan bin assignment (PLAZA 5.0)

Identifier: 16.2.1.1.5.3
Parent bin: RNA processing > pre-mRNA splicing > U2-type-intron-specific major spliceosome > U1 small nuclear ribonucleoprotein particle (snRNP) > accessory protein activities

Genes assigned to this bin (1):
- GWHGASIY007950
